Gut microbiome atlas model msp_0348, a genome-scale metabolic model of unclassified Catabacter (metagenomic species pangenome msp_0348): subsystems with one or two reactions
The model file names no subsystems; reactions are grouped by the subsystem or pathway that their identifiers have in BiGG, VMH, KEGG or MetaCyc, so a group may be only a fragment of its pathway.

(aminomethyl)phosphonate degradation
1. Pyrophosphate phosphohydrolase (rxn00001), EC 3.6.1.1
   H2O + PPi → 2 Phosphate + 2 H+  (cytosol)

nylon-6 oligomer degradation
1. N-(6-Aminohexanoyl)-6-aminohexanoate amidohydrolase (rxn00044), EC 3.5.1.46
   H2O + N-(6-Aminohexanoyl)-6-aminohexanoate ⇌ 2 Epsilcapramine  (cytosol)

pyruvate fermentation to acetate and lactate I
1. pyruvate:NAD+ 2-oxidoreductase (CoA-acetylating) (rxn00154), EC 1.2.4.1, 1.8.1.4, 2.3.1.12, 1.2.1.51
   NAD + CoA + Pyruvate → NADH + CO2 + Acetyl-CoA  (cytosol)

glucose and glucose-1-phosphate degradation
1. D-Glucose-1-phosphate phosphohydrolase (rxn00221), EC 3.1.3.10
   H2O + Glucose-1-phosphate → Phosphate + D-Glucose + H+  (cytosol)

D-Alanine metabolism
1. L-Alanine racemase (rxn00283), EC 5.1.1.1
   L-Alanine ⇌ D-Alanine  (cytosol)
2. D-AlanineD-Alanine ligase (ADP-forming) (rxn00851), EC 6.3.2.4
   ATP + 2 D-Alanine → ADP + Phosphate + H+ + Ala-Ala  (cytosol)

S-methyl-5-thio-alpha-D-ribose 1-phosphate degradation II
1. O-Acetyl-L-homoserine acetate-lyase (adding methanethiol) (rxn00453), EC 2.5.1.49, 4.2.99.10
   MTTL + O-Acetyl-L-homoserine → Acetate + L-Methionine + H+  (cytosol)

sorbitol biosynthesis II
1. D-Glucose:D-fructose oxidoreductase (rxn00633), EC 1.1.99.28
   D-Glucose + D-Fructose → Gluconolactone + Sorbitol  (cytosol)

beta-Alanine metabolism
1. beta-Aminopropion aldehyde:NAD+ oxidoreductase (rxn00653), EC 1.2.1.3
   H2O + NAD + 3-Aminopropanal → NADH + 2 H+ + beta-Alanine  (cytosol)

beta-alanine biosynthesis II
1. Propanoate:CoA ligase (AMP-forming) (rxn00674), EC 6.2.1.17, 6.2.1.1
   ATP + CoA + H+ + Propionate → PPi + AMP + Propionyl-CoA  (cytosol)

Folate biosynthesis
1. Tetrahydrofolate:L-glutamate gamma-ligase (ADP-forming) (rxn00689), EC 6.3.2.17
   ATP + L-Glutamate + Tetrahydrofolate → ADP + Phosphate + H+ + THF-L-glutamate  (cytosol)
2. 7,8-dihydropteroate:L-glutamate ligase (ADP-forming) (rxn01603), EC 6.3.2.12, 6.3.2.17
   ATP + L-Glutamate + Dihydropteroate → ADP + Phosphate + H+ + Dihydrofolate  (cytosol)

choline-O-sulfate degradation
1. Choline sulfate sulfohydrolase (rxn00756), EC 3.1.6.6
   H2O + Choline sulfate → Sulfate + H+ + Choline  (cytosol)

Biotin metabolism
1. Biotin:CoA ligase (AMP-forming) (rxn00792), EC 6.2.1.11, 6.3.4.9, 6.3.4.10, 6.3.4.11, 6.3.4.15
   PPi + Biotinyl-5-AMP → ATP + H+ + BIOT  (cytosol)
2. Biotinyl-5'-AMP:apo-[carboxylase] ligase (AMP-forming) (rxn06864), EC 6.3.4.9, 6.3.4.10, 6.3.4.11, 6.3.4.15
   Biotinyl-5-AMP + Apo-[carboxylase] → AMP + Holo-[carboxylase]  (cytosol)

Fatty acid elongation
1. Acetyl-CoA:acetyl-CoA C-acetyltransferase (rxn00874), EC 2.3.1.9, 2.3.1.16
   CoA + 3-Oxohexanoyl-CoA → Acetyl-CoA + Butyryl-CoA  (cytosol)
2. Palmitoyl-CoA hydrolase (rxn00943), EC 3.1.2.2, 3.1.2.22
   H2O + Palmitoyl-CoA → CoA + H+ + Palmitate  (cytosol)

Valine, leucine and isoleucine biosynthesis
1. 3-Carboxy-3-hydroxy-4-methylpentanoate 3-methyl-2-oxobutanoate-lyase (rxn00902), EC 2.3.3.13, 4.1.3.12
   H2O + Acetyl-CoA + 3-Methyl-2-oxobutanoate → CoA + H+ + 2-Isopropylmalate  (cytosol)
2. (R)-2,3-Dihydroxy-3-methylpentanoate hydro-lyase (rxn03437), EC 4.2.1.9
   2,3-Dihydroxy-3-methylvalerate → H2O + 3MOP  (cytosol)

Nitrogen metabolism
1. ATP:carbamate phosphotransferase (rxn01016), EC 2.7.2.2
   ADP + Carbamoylphosphate → ATP + H+ + Carbamate  (cytosol)
2. ammonium-hydroxide:NADP+ oxidoreductase (rxn14028), EC 1.7.1.4
   H2O + 3 NAD + NH4OH → 3 NADH + 3 H+ + Nitrite  (cytosol)

D-arabinose degradation II
1. D-Arabinose ketol-isomerase (rxn01152), EC 5.3.1.3
   D-Arabinose ⇌ D-Ribulose  (cytosol)

L-idonate degradation
1. D-Gluconate:NAD+ 5-oxidoreductase (rxn01276), EC 1.1.1.69
   NADH + H+ + 5-Dehydrogluconate → NAD + GLCN  (cytosol)
2. D-Gluconate:NADP+ 5-oxidoreductase (rxn01278), EC 1.1.1.69
   NADPH + H+ + 5-Dehydrogluconate → NADP + GLCN  (cytosol)

sedoheptulose bisphosphate bypass
1. ATP:Sedoheptulose 7-phosphate 1-phosphotransferase (rxn01343), EC 2.7.1.11
   ATP + Sedoheptulose7-phosphate → ADP + Sedoheptulose 1,7-bisphosphate  (cytosol)

Retinol metabolism
1. Retinol:NAD+ oxidoreductase (rxn01530), EC 1.1.1.105, 1.1.1.1
   NADH + H+ + Retinal → NAD + Retinol  (cytosol)

L-lysine biosynthesis I
1. L-Aspartate-4-semialdehyde hydro-lyase (adding pyruvate and (rxn01644), EC 4.2.1.52
   Pyruvate + L-Aspartate4-semialdehyde → 2 H2O + H+ + Dihydrodipicolinate  (cytosol)

glycocholate metabolism (bacteria)
1. 3alpha,7alpha,12alpha-Trihydroxy-5beta-cholanate:NAD+ (rxn02012), EC 1.1.1.159
   NADH + H+ + 3alpha,12alpha-Dihydroxy-7-oxo-5beta-cholanate → NAD + Cholate  (cytosol)

Penicillin and cephalosporin biosynthesis
1. Cephalosporin-C acetylhdrolase (rxn02196), EC 3.1.1.41
   H2O + Cephalosporin C → Acetate + H+ + Deacetylcephalosporin C  (cytosol)
2. Penicillin hydrolase (rxn07099), EC 3.5.2.6
   H2O + Penam → H+ + Penicilloic acid  (cytosol)

methylglyoxal degradation VI
1. (R)-Propane-1,2-diol:NAD+ oxidoreductase (rxn02209), EC 1.1.1.77
   NADH + H+ + D-Lactaldehyde → NAD + (R)-1,2-Propanediol  (cytosol)

superpathway of seleno-compound metabolism
1. O3-Acetyl-L-serine acetate-lyase (adding hydrogen sulfide) (rxn02571), EC 2.5.1.47
   O-Acetyl-L-serine + Selenide ⇌ Acetate + H+ + Selenocysteine  (cytosol)

Caprolactam degradation
1. epsilon-Caprolactone lactonohydrolase (rxn02663), EC 3.1.1.17
   H2O + 2-Oxepanone → H+ + 6-Hydroxyhexanoate  (cytosol)

arachidonate metabolites biosynthesis
1. (5-Glutamyl)-peptide:amino-acid 5-glutamyltransferase (rxn02727), EC 2.3.2.2
   H2O + Leukotriene C4 ⇌ L-Glutamate + LTD4  (cytosol)

4-hydroxyphenylacetate degradation
1. 5-Oxopent-3-ene-1,2,5-tricarboxylate carboxy-lyase (rxn02884), EC 4.1.1.68
   H+ + 5-Carboxy-2-oxohept-3-enedioate → CO2 + 2-Oxohept-3-enedioate  (cytosol)

D-Arginine and D-ornithine metabolism
1. D-threo-2,4-diaminopentanoate:NADP+ oxidoreductase(phosphorylating) (rxn02931), EC 1.2.1.12, 1.4.1.12
   H2O + NADP + 2,4-Diaminopentanoate ⇌ NADPH + NH3 + H+ + 2-Amino-4-oxopentanoate  (cytosol)

lactose degradation II
1. 3-Ketolactose galactohydrolase (rxn03273), EC 3.2.1.23
   H2O + 3-Ketolactose → beta-D-Glucose + 3-Keto-beta-D-galactose  (cytosol)

Phenylpropanoid biosynthesis
1. beta-D-Glucosyl-2-coumarinate glucohydrolase (rxn03402), EC 3.2.1.21
   H2O + beta-D-Glucosyl-2-coumarinate → D-Glucose + 2-Coumarinate  (cytosol)

Chlorocyclohexane and chlorobenzene degradation
1. Chloroacetic acid halidohydrolase (rxn03599), EC 3.8.1.2, 3.8.1.3
   H2O + Chloroacetic acid ⇌ H+ + Cl- + Glycolate  (cytosol)

Styrene degradation
1. 2-Hydroxy-6-oxoocta-2,4,7-trienoate formylhydrolase (rxn03663), EC 3.7.1.9
   H2O + 2-Hydroxy-6-oxoocta-2,4,7-trienoate → H+ + Acrylate + Oxopent-4-enoate  (cytosol)
2. AMID5 (rxn03839), EC 3.5.1.4
   H2O + Acrylamide → NH3 + Acrylate  (cytosol)

Butirosin and neomycin biosynthesis
1. FMNH2:NAD+ oxidoreductase (rxn03974), EC 1.5.1.29
   NADH + FMN + H+ → NAD + FMNH2  (cytosol)
2. FMNH2:NADP+ oxidoreductase (rxn03975), EC 1.5.1.29
   NADPH + FMN + H+ → NADP + FMNH2  (cytosol)

Xylene degradation
1. 2-Hydroxy-5-methyl-cis,cis-muconic-semialdehyde formylhydrolase (rxn04096), EC 3.7.1.9
   H2O + 2-Hydroxy-5-methyl-cis,cis-muconic semialdehyde → Formate + H+ + 2-Hydroxy-cis-hex-2,4-dienoate  (cytosol)

Limonene and pinene degradation
1. Aldehyde:NAD+ oxidoreductase (rxn04234), EC 1.2.1.3
   H2O + NAD + Perillaldehyde → NADH + 2 H+ + Perillic acid  (cytosol)

Isoflavonoid biosynthesis
1. vestitone:NADP+ oxidoreductase (rxn04417), EC 1.3.1.45
   NADPH + H+ + 2'-Hydroformononetin ⇌ NADP + Vestitone  (cytosol)

Biosynthesis of ansamycins
1. sedoheptulose-7-phosphate:D-glyceraldehyde-3-phosphate (rxn04443), EC 2.2.1.1
   ribose-5-phosphate + Aminofructose 6-phosphate → Sedoheptulose7-phosphate + Iminoerythrose 4-phosphate  (cytosol)
2. rxn04447
   NADH + H+ + UDP-3-ketoglucose → NAD + UDP-glucose  (cytosol)

Biosynthesis of vancomycin group antibiotics
1. rxn04482
   FMN + (S)-4-Hydroxymandelate → FMNH2 + 4-Hydroxybenzoylformate  (cytosol)

Bisphenol degradation
1. aryl-ester hydrolase (rxn04702), EC 3.1.1.2
   Acetate + Quinol → H2O + 4-Hydroxyphenylacetate  (cytosol)

Naphthalene degradation
1. alcohol:NAD+ oxidoreductase (rxn04726), EC 1.1.1.1
   NADH + H+ + 1-Naphthaldehyde → NAD + 1-Naphthalenemethanol  (cytosol)
2. alcohol:NAD+ oxidoreductase (rxn04736), EC 1.1.1.1
   NADH + H+ + 2-Naphthaldehyde → NAD + (2-Naphthyl)methanol  (cytosol)

Metabolism of xenobiotics by cytochrome P450
1. 1,2-Dihydronaphthalene-1,2-diol dehydrogenase (rxn04822), EC 1.3.1.20
   NADP + 1,2-Dihydronaphthalene-1,2-diol → NADPH + H+ + 1,2-Naphthalenediol  (cytosol)
2. Trichloroethanol:NAD+ oxidoreductase (rxn04908), EC 1.1.1.1
   NADH + H+ + Chloral hydrate → H2O + NAD + Trichloroethanol  (cytosol)

glycine betaine biosynthesis IV (from glycine)
1. S-adenosyl-L-methionine:sarcosine N-methyltransferase (rxn05010), EC 2.1.1.156, 2.1.1.157
   S-Adenosyl-L-methionine + Sarcosine → S-Adenosyl-homocysteine + H+ + Dimethylglycine  (cytosol)
2. S-adenosyl-L-methionine:N,N-dimethylglycine N-methyltransferase (rxn05011), EC 2.1.1.157
   S-Adenosyl-homocysteine + H+ + BET → S-Adenosyl-L-methionine + Dimethylglycine  (cytosol)

N-Glycan biosynthesis
1. GDPmannose:dolichyl-phosphate O-beta-D-mannosyltransferase (rxn05918), EC 2.4.1.83
   GDP-mannose + Dolichyl phosphate ⇌ GDP + Dolichyl phosphate D-mannose  (cytosol)

Ether lipid metabolism
1. Acetyl-CoA:1-alkyl-sn-glycero-3-phosphate 2-O-acetyltransferase (rxn06664), EC 2.3.1.51
   Acyl-CoA + 1-Alkyl-sn-glycero-3-phosphate → CoA + 2-Acyl-1-alkyl-sn-glycero-3-phosphate  (cytosol)

Glycosphingolipid biosynthesis - ganglio series
1. N-Acetyl-D-galactosaminyl-(N-acetylneuraminyl)-D-galactosyl-D- (rxn06737), EC 3.2.1.52
   H2O + GM2 → N-Acetyl-D-chondrosamine + GM3  (cytosol)

UREA CYCLE
1. rxn07456, EC 6.3.5.5
   2 ATP + NH3 + H2CO3 → 2 ADP + Phosphate + H+ + Carbamoylphosphate  (cytosol)

vancomycin resistance I
1. D-Ala-D-Ala dipeptidase (rxn07466), EC 3.4.13.22, 3.4.17.14
   H2O + Ala-Ala ⇌ 2 D-Alanine  (cytosol)

superpathway of fatty acid biosynthesis II (plant)
1. enoyl-[acyl-carrier-protein] reductase (NADH) (n-C16:0) (rxn08392), EC 1.3.1.9
   NADH + H+ + (2E)-Hexadecenoyl-[acp] → NAD + Palmitoyl-ACP  (cytosol)

spermine and spermidine degradation I
1. Spermidine acetyltransferase (rxn09264), EC 2.3.1.57
   Acetyl-CoA + Spermidine → CoA + H+ + N1-Acetylspermidine  (cytosol)

superpathway of phospholipid biosynthesis I (bacteria)
1. stearoyl-glycerol-3-phosphate O-acyltransferase (rxn10204), EC 2.3.1.15
   Glycerol-3-phosphate + strcoa → CoA + 1-octadecanoyl-sn-glycerol 3-phosphate  (cytosol)

Flavone and flavonol biosynthesis
1. beta-D-glucuronoside glucuronosohydrolase (rxn11513), EC 3.2.1.31
   H2O + Luteolin 7-O-[beta-D-glucuronosyl-(1->2)-beta-D-glucuronide]-4'-O-beta-D- glucuronide → Glucuronate + Luteolin 7-O-beta-D-diglucuronide  (cytosol)

Arachidonic acid metabolism
1. (5-Glutamyl)-peptide:amino-acid 5-glutamyltransferase (rxn11577), EC 2.3.2.2
   Leukotriene C4 + Amino acid ⇌ LTD4 + 5-L-Glutamyl amino acid  (cytosol)

1,5-anhydrofructose degradation
1. 1,5-anhydro-D-mannitol:NADP+ oxidoreductase (rxn11728), EC 1.1.1.292
   NADPH + H+ + 1,5-Anhydro-D-fructose → NADP + 1,5-Anhydro-D-mannitol  (cytosol)

Phosphonate and phosphinate metabolism
1. acetyl-CoA:demethylphosphinothricin N-acetyltransferase (rxn14043), EC 2.3.1.-, 2.3.1.183
   Acetyl-CoA + Demethylphosphinothricin ⇌ CoA + N-Adpt  (cytosol)

sulfide oxidation III (persulfide dioxygenase)
1. S-sulfanylglutathione:oxygen oxidoreductase (rxn14050), EC 1.13.11.18
   H2O + O2 + S-Sulfanylglutathione → GSH + Sulfite  (cytosol)

ketogluconate metabolism
1. 2-dehydro-L-idonate:NADP+ 5-oxidoreductase (rxn14063), EC 1.1.1.274
   NADP + L-Sorbosonate ⇌ NADPH + H+ + 2,5-diketo-D-gluconate  (cytosol)

ATP biosynthesis
1. ATP synthase (four protons for one ATP) (periplasm) (rxn08173), EC 3.6.3.14, 7.1.2.2
   ADP [cytosol] + Phosphate [cytosol] + 4 H+ [extracellularC] → H2O [cytosol] + ATP [cytosol] + 3 H+ [cytosol]

L-leucine degradation I
1. 4-Methyl-2-oxopentanoate:NAD+ oxidoreductase (rxn01207_1), EC 1.2.1.25
   ADP + Phosphate + Isovaleryl-CoA → ATP + CoA + Isovaleric acid  (cytosol)